Polypeptide chain elongation in Microbacterium kyungheense

Class: Protein biosynthesis. Proteins placed by automatic annotation (unreviewed entries).

Other members. Genes: efp (FB391_2368, A0A543F3B5)
